# RNA polymerase - Pleurodeles waltl (Iberian ribbed newt)
KEGG pathway pwl03020
Organism: Pleurodeles waltl (Iberian ribbed newt) (Eukaryotes > Animals > Amphibians > Caudata)
Derived from the reference map by orthology, which does not show that the pathway is active here.
Class: Genetic Information Processing > Transcription

[Genes]
- POLR1A (138249986): DNA-directed RNA polymerase I subunit RPA1 [K02999; EC 2.7.7.6]
- POLR1H (138268270): DNA-directed RNA polymerase I subunit RPA12 [K03000]
- POLR1B (138296177): DNA-directed RNA polymerase I subunit RPA2 [K03002; EC 2.7.7.6]
- POLR1F (138262028): DNA-directed RNA polymerase I subunit RPA43 [K03004]
- POLR1E (138299333): DNA-directed RNA polymerase I subunit RPA49 [K03005]
- POLR2A (138268745): DNA-directed RNA polymerase II subunit RPB1 [K03006; EC 2.7.7.6]
- 138246384: DNA-directed RNA polymerases I, II, and III subunit RPABC5 [K03007]
- POLR2L (138284395): DNA-directed RNA polymerases I, II, and III subunit RPABC5 [K03007]
- 138286442: DNA-directed RNA polymerase II subunit RPB11 [K03008]
- POLR2K (138282715): DNA-directed RNA polymerases I, II, and III subunit RPABC4 [K03009]
- POLR2C (138268014): DNA-directed RNA polymerase II subunit RPB3 [K03011]
- POLR2D (138265720): DNA-directed RNA polymerase II subunit RPB4 [K03012]
- POLR2E (138267806): DNA-directed RNA polymerases I, II, and III subunit RPABC1 [K03013]
- POLR2F (138292632): DNA-directed RNA polymerases I, II, and III subunit RPABC2 [K03014]
- POLR2G (138259378): DNA-directed RNA polymerase II subunit RPB7 [K03015]
- POLR2H (138265358): DNA-directed RNA polymerases I, II, and III subunit RPABC3 [K03016]
- POLR3A (138300589): DNA-directed RNA polymerase III subunit RPC1 [K03018; EC 2.7.7.6]
- POLR3K (138261599): DNA-directed RNA polymerase III subunit RPC11 [K03019]
- POLR1D (138262257): DNA-directed RNA polymerases I and III subunit RPAC2 [K03020]
- POLR3B (138287692): DNA-directed RNA polymerase III subunit RPC2 [K03021; EC 2.7.7.6]
- POLR3H (138292570): DNA-directed RNA polymerase III subunit RPC8 [K03022]
- POLR3C (138268370): DNA-directed RNA polymerase III subunit RPC3 [K03023]
- POLR3GL (138268525): DNA-directed RNA polymerase III subunit RPC7 [K03024]
- POLR3G (138285364): DNA-directed RNA polymerase III subunit RPC7 [K03024]
- POLR3F (138296028): DNA-directed RNA polymerase III subunit RPC6 [K03025]
- POLR3D (138265857): DNA-directed RNA polymerase III subunit RPC4 [K03026]
- POLR1C (138296809): DNA-directed RNA polymerases I and III subunit RPAC1 [K03027]
- POLR3E (138261394): DNA-directed RNA polymerase III subunit RPC5 [K14721]
- CRCP (138282796): DNA-directed RNA polymerase III subunit RPC9 [K25304]
